Organism: Durio zibethinus
Source: MapMan bin assignment (PLAZA 5.0)

Genes assigned to this bin (8):
Duzib205G1570, Duzib251G0482, Duzib268G1236, Duzib147G0751, Duzib187G1426, Duzib114G0258, Duzib106G1382, Duzib177G0475

MapMan bin: Protein modification > phosphorylation > TKL protein kinase superfamily > LRR-VI protein kinase families > protein kinase (LRR-VI-1)
Identifier: 18.4.1.6.1
Parent bin: Protein modification > phosphorylation > TKL protein kinase superfamily > LRR-VI protein kinase families
